FoF1-type ATP synthase in Stomatobaculum F0698

Genome GCF_030644385.1 (Clostridia); 8 of 12 orthologous groups present.

- AtpA, FoF1-type ATP synthase, alpha subunit (COG0056; EC 7.1.2.2): QU660_RS05395 (WP_304945523.1, 513 aa)
- AtpD, FoF1-type ATP synthase, beta subunit (COG0055; EC 7.1.2.2): QU660_RS05385 (WP_304945521.1, 468 aa)
- AtpG, FoF1-type ATP synthase, gamma subunit (COG0224; EC 7.1.2.2): QU660_RS05390 (WP_304945522.1, 296 aa)
- AtpH, FoF1-type ATP synthase, delta subunit (COG0712; EC 7.1.2.2): QU660_RS05400 (WP_304945524.1, 179 aa)
- AtpC, FoF1-type ATP synthase, epsilon subunit (COG0355; EC 7.1.2.2): QU660_RS05380 (WP_304945520.1, 138 aa)
- AtpB, FoF1-type ATP synthase, membrane subunit a (COG0356; EC 7.1.2.2): QU660_RS05415 (WP_304945527.1, 253 aa)
- AtpF, FoF1-type ATP synthase, membrane subunit b or b' (COG0711; EC 7.1.2.2): QU660_RS05405 (WP_304945525.1, 167 aa)
- AtpE, FoF1-type ATP synthase, membrane subunit c/Archaeal/vacuolar-type H+-ATPase, subunit K (COG0636; EC 7.1.2.2): QU660_RS05410 (WP_304945526.1, 93 aa)
Not found in this genome: AtpI (COG3312), AtpZ (COG5336), Atp1 (COG5756), AtpR (COG5757)
